# Secondary metabolism > phenolics > coumarin biosynthesis

Organism: Lonicera japonica
Source: MapMan bin assignment (PLAZA 5.0)

Secondary metabolism > phenolics > coumarin biosynthesis > coumarin synthase (COSY) (1):
Lj2A295G67

Identifier: 9.2.3
Parent bin: Secondary metabolism > phenolics
Child terms with annotated genes: Secondary metabolism > phenolics > coumarin biosynthesis > coumarin synthase (COSY) (1)
